MapMan bin: Coenzyme metabolism > phylloquinone biosynthesis > 1,4-dihydroxy-2-naphthoyl-CoA synthase (MenB/DHNS)
Species: Petunia axillaris
Database: MapMan bin assignment (PLAZA 5.0)
Identifier: 7.14.5
Parent bin: Coenzyme metabolism > phylloquinone biosynthesis

Genes assigned to this bin (1):
- Peaxi162Scf00710g00537
